A KEGG organism pathway
Organism: Paralichthys olivaceus (Japanese flounder) (Eukaryotes > Animals > Fishes > other Teleostei)
Genes are placed on KEGG's reference pathway by orthology. The organism may not use every step.

Interactions and regulation (reference wiring, genes placed by orthology)
tgfb1a group (tgfb1a, tgfb5, tgfb2, tgfb3, 109636158 [TGFB3]) activates tgfbr1b group (tgfbr1b, tgfbr2l, 109631953 [TGFBR2], 109639132 [TGFBR2]).
tgfbr1b group activates smad3b/109637282 [SMAD3].
ADP activates stk11.
stk11 activates prkaa2 group (prkaa2, prkaa1, prkab1b, prkab1a, prkab2, prkag3a, prkag3b, 109640188 [PRKAG], 109643729 [PRKAG], 109629372 [PRKAG]) and foxo1a group (foxo1a, foxo6b, foxo3a, foxo3b, foxo4, 109628830 [FOXO1], 109635999 [FOXO3], 109648255 [FOXO3], 109633011 [FOXO6], 109633074 [FOXO6]) by phosphorylation.
prkaa2 group activates foxo1a group by phosphorylation.
AMP activates stk11.
smad4a group (smad4a, smad10a, smad10b, 109642417 [SMAD4]) activates smad3b/109637282 [SMAD3].
mapk9 group (mapk9, mapk8b, mapk8a, mapk10) activates foxo1a group by phosphorylation.
stk4/109635565 [STK4] activates foxo1a group by phosphorylation.
nlk1/109645211 [NLK] inhibits foxo1a group by phosphorylation.
igf1/109639654 [IGF1] activates igf1ra/igf1rb.
igf1ra/igf1rb activates irs2b group (irs2b, irs4b, 109628480 [IRS1], 109634880 [IRS1], 109640930 [IRS2]).
irs2b group activates pik3cd group (pik3cd, pik3cb, pik3r3b, pik3r2, pik3r1, 109639237 [PIK3CA_B_D], 109640251 [PIK3CA_B_D], 109642929 [PIK3CA_B_D], 109636617 [PIK3R1_2_3], 109646274 [PIK3R1_2_3]).
pik3cd group activates Phosphatidylinositol-3,4,5-trisphosphate.
Phosphatidylinositol-3,4,5-trisphosphate activates pdpk1b.
pdpk1b activates ikbkb/109629542 [IKBKA]/109644018 [IKBKA], akt3b group (akt3b, akt3a, akt1, akt2, 109642071 [AKT]) and sgk1 group (sgk1, sgk2b, sgk2a, sgk3, 109642399 [SGK1]) by phosphorylation.
sgk1 group inhibits foxo1a group by phosphorylation.
akt3b group activates ikbkb/109629542 [IKBKA]/109644018 [IKBKA] by phosphorylation.
akt3b group inhibits foxo1a group by phosphorylation.
ikbkb/109629542 [IKBKA]/109644018 [IKBKA] inhibits foxo1a group by phosphorylation.
ikbkb/109629542 [IKBKA]/109644018 [IKBKA] inhibits ptenb/pten.
ptenb/pten inhibits Phosphatidylinositol-3,4,5-trisphosphate by dephosphorylation.
ins/insb/109645588 [INS] activates insra/insrb.
insra/insrb activates irs2b group.
setd7 inhibits foxo1a group by methylation.
L-Glutamate activates grm1a.
grm1a binds homer3b group (homer3b, homer2, homer1, homer1b, 109637861 [HOMER]) and agap2.
homer3b group indirectly activates pik3cd group.
agap2 indirectly activates pik3cd group.
il6 indirectly activates stat3.
stat3 activates foxo1a group.
il10 indirectly activates stat3.
csnk1e activates foxo1a group by phosphorylation.
mapk14a group (mapk14a, mapk11, mapk14b, mapk13, mapk12a, 109632715 [P38], 109630593 [P38]) activates foxo1a group by phosphorylation.
cdk2 inhibits foxo1a group by phosphorylation.
prmt1 activates foxo1a group by methylation.
usp7 inhibits foxo1a group.
foxo1a group induces expression of ccnb1 group (ccnb1, ccnb2, ccnp, ccnb3), ccnd1 group (ccnd1, ccnd2a, 109642994 [CCND1], 109632688 [CCND2]), ccng2/109637130 [CCNG2], cdkn2, cdkn2d, cdkn1a/cdkn1d, cdkn1bb/109632735 [CDKN1B], rbl2, plk1 group (plk1, plk2b, plk3, plk4), gadd45b group (gadd45b, gadd45aa, gadd45ga, gadd45ab, 109636370 [GADD45], 109643194 [GADD45]), faslg, bcl2l11, 109645712 [TNFSF10]/109646012 [TNFSF10], bcl6ab/bcl6aa, bnip4/109626224 [BNIP3], atg12, gabarapl2/gabarapb/109633346 [GABARAP], cat, sod2, atm, pck2/pck1, g6pc3 group (g6pc3, g6pc2, g6pc1a.2, g6pc1a.1), klf2b/109625307 [KLF2], s1pr1/s1pr4, rag1/rag2 and fbxo32/fbxo25.
egf activates egfra/109646791 [EGFR]/109645925 [EGFR].
egfra/109646791 [EGFR]/109645925 [EGFR] activates grb2b.
grb2b activates sos2/109646414 [SOS].
sos2/109646414 [SOS] activates hrasa/kras/zgc:55558.
hrasa/kras/zgc:55558 activates braf/raf1a/araf.
braf/raf1a/araf activates map2k1/map2k2a by phosphorylation.
map2k1/map2k2a activates mapk3/mapk1 by phosphorylation.
mapk3/mapk1 inhibits foxo1a group by phosphorylation.

Genes
tgfb1a (109630415): transforming growth factor beta-1-like [K13375]
tgfb5 (109642431): transforming growth factor beta-2-like [K13376]
tgfb2 (109631969): transforming growth factor beta-2 [K13376]
tgfb3 (109628154): transforming growth factor beta-3 [K13377]
109636158: transforming growth factor beta-3 [K13377]
tgfbr1b (109638437): TGF-beta receptor type-1-like [K04674; EC 2.7.11.30]
109631953: TGF-beta receptor type-2-like isoform X1 [K04388; EC 2.7.11.30]
tgfbr2l (109647461): TGF-beta receptor type-2-like [K04388; EC 2.7.11.30]
109639132: TGF-beta receptor type-2-like [K04388; EC 2.7.11.30]
109642417: mothers against decapentaplegic homolog 4 [K04501]
smad4a (109626289): mothers against decapentaplegic homolog 4 [K04501]
smad10a (109641002): mothers against decapentaplegic homolog 4 [K04501]
smad10b (109643214): mothers against decapentaplegic homolog 4 [K04501]
109637282: mothers against decapentaplegic homolog 3 [K23605]
smad3b (109624649): mothers against decapentaplegic homolog 3 [K23605]
stk11 (109645115): serine/threonine-protein kinase STK11 isoform X1 [K07298; EC 2.7.11.1]
prkaa2 (109625889): 5'-AMP-activated protein kinase catalytic subunit alpha-2 [K07198; EC 2.7.11.31]
prkaa1 (109626467): 5'-AMP-activated protein kinase catalytic subunit alpha-1 [K07198; EC 2.7.11.31]
prkab1b (109633767): 5'-AMP-activated protein kinase subunit beta-1-like [K07199]
prkab1a (109639846): 5'-AMP-activated protein kinase subunit beta-1 isoform X1 [K07199]
prkab2 (109643260): 5'-AMP-activated protein kinase subunit beta-2-like [K07199]
109640188: 5'-AMP-activated protein kinase subunit gamma-2-like [K07200]
109643729: 5'-AMP-activated protein kinase subunit gamma-2-like [K07200]
109629372: 5'-AMP-activated protein kinase subunit gamma-1 isoform X1 [K07200]
prkag3a (109643044): 5'-AMP-activated protein kinase subunit gamma-1-like isoform X1 [K07200]
prkag3b (109641129): 5'-AMP-activated protein kinase subunit gamma-1-like [K07200]
nlk1 (109644700): serine/threonine-protein kinase NLK2-like [K04468; EC 2.7.11.24]
109645211: serine/threonine-protein kinase NLK2-like [K04468; EC 2.7.11.24]
skp2 (109647460): S-phase kinase-associated protein 2 [K03875]
mdm2 (109643735): E3 ubiquitin-protein ligase Mdm2 isoform X1 [K06643; EC 2.3.2.27]
setd7 (109627395): histone-lysine N-methyltransferase SETD7 isoform X1 [K11431; EC 2.1.1.364]
crebbpa (109627429): CREB-binding protein-like isoform X1 [K04498; EC 2.3.1.48]
ep300b (109643520): histone acetyltransferase p300-like [K04498; EC 2.3.1.48]
ep300a (109626906): histone acetyltransferase p300-like isoform X1 [K04498; EC 2.3.1.48]
crebbpb (109638720): CREB-binding protein-like isoform X1 [K04498; EC 2.3.1.48]
sirt1 (109634091): NAD-dependent protein deacetylase sirtuin-1 [K11411; EC 2.3.1.286]
usp7 (109641940): ubiquitin carboxyl-terminal hydrolase 7 isoform X1 [K11838; EC 3.4.19.12]
slc2a4 (109634843): solute carrier family 2, facilitated glucose transporter member 4 [K07191]
mapk9 (109626552): mitogen-activated protein kinase 9-like [K04440; EC 2.7.11.24]
mapk8b (109626878): mitogen-activated protein kinase 8 isoform X1 [K04440; EC 2.7.11.24]
mapk8a (109633007): mitogen-activated protein kinase 8-like isoform X1 [K04440; EC 2.7.11.24]
mapk10 (109626434): mitogen-activated protein kinase 10 [K04440; EC 2.7.11.24]
109635565: serine/threonine-protein kinase 3/4-like [K04411]
stk4 (109635410): serine/threonine-protein kinase 4 [K04411]
109639654: insulin-like growth factor 1 [K05459]
igf1 (109640767): insulin-like growth factor I [K05459]
igf1ra (109624556): insulin-like growth factor 1 receptor [K05087; EC 2.7.10.1]
igf1rb (109625052): insulin-like growth factor 1 receptor [K05087; EC 2.7.10.1]
109645588: insulin [K04526]
ins (109643669): insulin [K04526]
insb (109624754): insulin [K04526]
insra (109643727): insulin receptor-like [K04527; EC 2.7.10.1]
insrb (109625760): insulin receptor-like [K04527; EC 2.7.10.1]
109628480: insulin receptor substrate 1 [K16172]
109634880: insulin receptor substrate 1 [K16172]
irs2b (109631417): insulin receptor substrate 2 [K07187]
irs4b (109641748): insulin receptor substrate 2 [K07187]
109640930: insulin receptor substrate 2 [K07187]
pik3cd (109630509): phosphatidylinositol 4,5-bisphosphate 3-kinase catalytic subunit delta isoform isoform X1 [K00922; EC 2.7.1.153]
pik3cb (109634439): phosphatidylinositol 4,5-bisphosphate 3-kinase catalytic subunit beta isoform [K00922; EC 2.7.1.153]
109639237: phosphatidylinositol 4,5-bisphosphate 3-kinase catalytic subunit alpha isoform [K00922; EC 2.7.1.153]
109640251: phosphatidylinositol 4,5-bisphosphate 3-kinase catalytic subunit alpha isoform-like [K00922; EC 2.7.1.153]
109642929: phosphatidylinositol 4,5-bisphosphate 3-kinase catalytic subunit alpha isoform-like [K00922; EC 2.7.1.153]
pik3r3b (109642569): phosphatidylinositol 3-kinase regulatory subunit gamma [K02649]
pik3r2 (109638609): phosphatidylinositol 3-kinase regulatory subunit beta-like [K02649]
109636617: phosphatidylinositol 3-kinase regulatory subunit gamma-like [K02649]
pik3r1 (109626360): phosphatidylinositol 3-kinase regulatory subunit alpha isoform X1 [K02649]
109646274: phosphatidylinositol 3-kinase regulatory subunit gamma-like isoform X1 [K02649]
pdpk1b (109626882): 3-phosphoinositide-dependent protein kinase 1 isoform X1 [K06276; EC 2.7.11.1]
109629542: inhibitor of nuclear factor kappa-B kinase subunit alpha-like [K04467; EC 2.7.11.10]
109644018: inhibitor of nuclear factor kappa-B kinase subunit alpha-like [K04467; EC 2.7.11.10]
ikbkb (109637101): inhibitor of nuclear factor kappa-B kinase subunit beta [K07209; EC 2.7.11.10]
ptenb (109644901): phosphatidylinositol-3,4,5-trisphosphate 3-phosphatase and dual-specificity protein phosphatase PTEN [K01110; EC 3.1.3.16, 3.1.3.48, 3.1.3.67]
pten (109634811): phosphatidylinositol 3,4,5-trisphosphate 3-phosphatase and dual-specificity protein phosphatase PTEN isoform X1 [K01110; EC 3.1.3.16, 3.1.3.48, 3.1.3.67]
akt3b (109641589): RAC-gamma serine/threonine-protein kinase-like [K04456; EC 2.7.11.1]
akt3a (109630907): RAC-gamma serine/threonine-protein kinase [K04456; EC 2.7.11.1]
akt1 (109628065): RAC-alpha serine/threonine-protein kinase isoform X1 [K04456; EC 2.7.11.1]
akt2 (109634602): RAC-beta serine/threonine-protein kinase [K04456; EC 2.7.11.1]
109642071: RAC-beta serine/threonine-protein kinase-like [K04456; EC 2.7.11.1]
109642399: serine/threonine-protein kinase Sgk1-like isoform X1 [K13302; EC 2.7.11.1]
sgk1 (109632568): serine/threonine-protein kinase Sgk1 isoform X1 [K13302; EC 2.7.11.1]
sgk2b (109633033): serine/threonine-protein kinase Sgk1-like [K13302; EC 2.7.11.1]
sgk2a (109630569): serine/threonine-protein kinase Sgk2 [K13303; EC 2.7.11.1]
sgk3 (109629892): serine/threonine-protein kinase Sgk3-like [K13304; EC 2.7.11.1]
109628830: forkhead box protein O1-A-like isoform X1 [K07201]
foxo1a (109630392): forkhead box protein O1-A-like [K07201]
foxo6b (109631763): forkhead box protein O6-like [K09408]
foxo3a (109636277): forkhead box protein O3-like [K09408]
foxo3b (109636142): forkhead box protein O3-like [K09408]
109635999: forkhead box protein O3-like [K09408]
109648255: forkhead box protein O3-like [K09408]
foxo4 (109628045): forkhead box protein O6-like [K12358]
109633011: forkhead box protein O3-like [K17847]
109633074: forkhead box protein O6-like [K17847]
grm1a (109636085): metabotropic glutamate receptor 1 isoform X1 [K04603]
homer3b (109636627): homer protein homolog 3 isoform X1 [K15010]
homer2 (109625053): homer protein homolog 2 isoform X1 [K15010]
homer1 (109626421): homer protein homolog 1 isoform X1 [K15010]
109637861: homer protein homolog 3-like isoform X1 [K15010]
homer1b (109638110): homer protein homolog 1-like isoform X1 [K15010]
agap2 (109628931): arf-GAP with GTPase, ANK repeat and PH domain-containing protein 2 [K17848]
csnk1e (109647386): casein kinase I-like isoform X1 [K08960; EC 2.7.11.1]
csnk1e (109641075): casein kinase I [K08960; EC 2.7.11.1]
il6 (109631714): interleukin 6 [K05405]
il10 (109629080): interleukin-10 [K05443]
stat3 (109634199): signal transducer and activator of transcription 3 isoform X1 [K04692]
egf (109625474): pro-epidermal growth factor [K04357]
egfra (109646379): epidermal growth factor receptor [K04361; EC 2.7.10.1]
109646791: melanoma receptor tyrosine-protein kinase-like [K04361; EC 2.7.10.1]
109645925: melanoma receptor tyrosine-protein kinase-like [K04361; EC 2.7.10.1]
grb2b (109641399): growth factor receptor-bound protein 2 [K04364]
sos2 (109636299): son of sevenless homolog 2 [K03099]
109646414: son of sevenless [K03099]
hrasa (109638968): GTPase HRas [K02833]
zgc:55558 (109641467): GTPase HRas-like [K07827]
kras (109624348): GTPase KRas isoform X1 [K07827]
braf (109637498): serine/threonine-protein kinase B-raf isoform X1 [K04365; EC 2.7.11.1]
raf1a (109635227): RAF proto-oncogene serine/threonine-protein kinase isoform X1 [K04366; EC 2.7.11.1]
araf (109633665): serine/threonine-protein kinase A-Raf-like [K08845; EC 2.7.11.1]
map2k1 (109624327): dual specificity mitogen-activated protein kinase kinase 1 [K04368; EC 2.7.12.2]
map2k2a (109625750): dual specificity mitogen-activated protein kinase kinase 2 isoform X1 [K04369; EC 2.7.12.2]
mapk3 (109639504): mitogen-activated protein kinase 1-like [K04371; EC 2.7.11.24]
mapk1 (109640677): mitogen-activated protein kinase 1 [K04371; EC 2.7.11.24]
mapk14a (109630822): mitogen-activated protein kinase 14A-like isoform X1 [K04441; EC 2.7.11.24]
mapk11 (109632714): mitogen-activated protein kinase 14-like [K04441; EC 2.7.11.24]
109632715: mitogen-activated protein kinase 12-like [K04441; EC 2.7.11.24]
mapk14b (109629252): mitogen-activated protein kinase 14A [K04441; EC 2.7.11.24]
109630593: mitogen-activated protein kinase 14B-like [K04441; EC 2.7.11.24]
mapk13 (109630994): mitogen-activated protein kinase 13-like [K04441; EC 2.7.11.24]
mapk12a (109638988): mitogen-activated protein kinase 12-like [K04441; EC 2.7.11.24]
cdk2 (109629344): cyclin-dependent kinase 2 [K02206; EC 2.7.11.22]
prmt1 (109639479): protein arginine N-methyltransferase 1 isoform X1 [K11434; EC 2.1.1.319]
foxg1a (109645763): forkhead box protein G1 [K09385]
foxg1c (109634492): forkhead box protein G1-like [K09385]
foxg1b (109646153): forkhead box protein G1-like [K09385]
ccnb1 (109640910): G2/mitotic-specific cyclin-B1 [K05868]
ccnb2 (109647535): G2/mitotic-specific cyclin-B2-like [K21770]
ccnp (109634457): G2/mitotic-specific cyclin-B2-like isoform X1 [K21770]
ccnb3 (109640808): G2/mitotic-specific cyclin-B3 [K21771]
ccnd1 (109625110): G1/S-specific cyclin-D1 [K04503]
109642994: G1/S-specific cyclin-D1 [K04503]
109632688: G1/S-specific cyclin-D2 [K10151]
ccnd2a (109623974): G1/S-specific cyclin-D2 [K10151]
109637130: cyclin-G2-like [K10146]
ccng2 (109646257): cyclin-G2-like [K10146]
cdkn2 (109638248): cyclin-dependent kinase 4 inhibitor B-like [K04685]
cdkn2d (109627635): cyclin-dependent kinase 4 inhibitor D [K06623]
cdkn1a (109629024): LOW QUALITY PROTEIN: cyclin-dependent kinase inhibitor 1-like [K06625]
cdkn1d (109632907): cyclin-dependent kinase inhibitor 1-like [K06625]
109632735: cyclin-dependent kinase inhibitor 1B-like [K06624]
cdkn1bb (109624669): cyclin-dependent kinase inhibitor 1B [K06624]
rbl2 (109646631): retinoblastoma-like protein 2 [K16332]
plk1 (109646908): serine/threonine-protein kinase PLK1 [K06631; EC 2.7.11.21]
plk2b (109639337): serine/threonine-protein kinase PLK2 [K08861; EC 2.7.11.21]
plk3 (109644828): serine/threonine-protein kinase PLK3 [K08862; EC 2.7.11.21]
plk4 (109628079): serine/threonine-protein kinase PLK4 [K08863; EC 2.7.11.21]
gadd45b (109644407): growth arrest and DNA damage-inducible protein GADD45 beta [K04402]
gadd45aa (109637499): growth arrest and DNA damage-inducible protein GADD45 alpha-like [K04402]
109636370: growth arrest and DNA damage-inducible protein GADD45 beta-like isoform X1 [K04402]
gadd45ga (109639301): growth arrest and DNA damage-inducible protein GADD45 gamma [K04402]
gadd45ab (109625451): growth arrest and DNA damage-inducible protein GADD45 alpha-like [K04402]
109643194: growth arrest and DNA damage-inducible protein GADD45 gamma-like [K04402]
faslg (109625570): tumor necrosis factor ligand superfamily member 6-like [K04389]
bcl2l11 (109645590): bcl-2-like protein 11 [K16341]
109645712: tumor necrosis factor ligand superfamily member 10-like [K04721]
109646012: tumor necrosis factor ligand superfamily member 10-like [K04721]
bcl6ab (109639306): B-cell lymphoma 6 protein homolog [K15618]
bcl6aa (109625465): B-cell lymphoma 6 protein [K15618]
bnip4 (109633760): BCL2/adenovirus E1B 19 kDa protein-interacting protein 3 [K15464]
109626224: BCL2/adenovirus E1B 19 kDa protein-interacting protein 3-like [K15464]
atg12 (109633349): ubiquitin-like protein ATG12 [K08336]
gabarapl2 (109641639): gamma-aminobutyric acid receptor-associated protein-like 2 [K08341]
109633346: gamma-aminobutyric acid receptor-associated protein-like 1 [K08341]
gabarapb (109634940): gamma-aminobutyric acid receptor-associated protein [K08341]
cat (109624557): catalase [K03781; EC 1.11.1.6]
sod2 (109635940): superoxide dismutase [Mn], mitochondrial [K04564; EC 1.15.1.1]
atm (109634588): serine-protein kinase ATM [K04728; EC 2.7.11.1]
pck2 (109629738): phosphoenolpyruvate carboxykinase [GTP], mitochondrial [K01596; EC 4.1.1.32]
pck1 (109647304): phosphoenolpyruvate carboxykinase, cytosolic [GTP] [K01596; EC 4.1.1.32]
g6pc3 (109640646): glucose-6-phosphatase 3 [K01084; EC 3.1.3.9]
g6pc2 (109631238): glucose-6-phosphatase 2 isoform X1 [K01084; EC 3.1.3.9]
g6pc1a.2 (109644036): glucose-6-phosphatase [K01084; EC 3.1.3.9]
g6pc1a.1 (109644038): glucose-6-phosphatase-like [K01084; EC 3.1.3.9]
klf2b (109637262): Krueppel-like factor 2 [K17845]
109625307: Krueppel-like factor 2 [K17845]
s1pr1 (109646393): sphingosine 1-phosphate receptor 1 [K04288]
s1pr4 (109625525): sphingosine 1-phosphate receptor 4 [K04293]
rag1 (109624264): V(D)J recombination-activating protein 1 [K10628; EC 2.3.2.27]
rag2 (109624278): V(D)J recombination-activating protein 2 [K10988]
fbxo32 (109632250): F-box only protein 32 [K10305]
fbxo25 (109635955): F-box only protein 25 isoform X1 [K10305]

Compounds on the reference map, across all species
ADP; AMP; L-Glutamate; D-Glucose; Phosphatidylinositol-3,4,5-trisphosphate

The pathway described above: FoxO signaling pathway - Paralichthys olivaceus (Japanese flounder)
KEGG pathway pov04068
Class: Environmental Information Processing > Signal transduction

The forkhead box O (FOXO) family of transcription factors regulates the expression of genes in cellular physiological events including apoptosis, cell-cycle control, glucose metabolism, oxidative stress resistance, and longevity. A central regulatory mechanism of FOXO proteins is phosphorylation by the serine-threonine kinase Akt/protein kinase B (Akt/PKB), downstream of phosphatidylinositol 3-kinase (PI3K), in response to insulin or several growth factors. Phosphorylation at three conserved residues results in the export of FOXO proteins from the nucleus to the cytoplasm, thereby decreasing expression of FOXO target genes. In contrast, the stress-activated c-Jun N-terminal kinase (JNK) and the energy sensing AMP-activated protein kinase (AMPK), upon oxidative and nutrient stress stimuli phosphorylate and activate FoxOs. Aside from PKB, JNK and AMPK, FOXOs are regulated by multiple players through several post-translational modifications, including phosphorylation, but also acetylation, methylation and ubiquitylation.

Related pathways
Glycolysis / Gluconeogenesis; Citrate cycle (TCA cycle); Oxidative phosphorylation; MAPK signaling pathway; Cell cycle; Ubiquitin mediated proteolysis; Autophagy - animal; Apoptosis; TGF-beta signaling pathway; Insulin signaling pathway
